L-lysine degradation via saccharopine pathway in Corallococcus carmarthensis

Class: Amino-acid degradation. Proteins placed by automatic annotation (unreviewed entries).

Sub-pathway: glutaryl-CoA from L-lysine
Step 6 of 6: dihydrolipoyllysine-residue succinyltransferase (EC 2.3.1.61). Genes: odhB (D7X32_35880, A0A3A8JMB0)
  N(6)-[(R)-dihydrolipoyl]-L-lysyl-[protein] + succinyl-CoA = N(6)-[(R)-S(8)-succinyldihydrolipoyl]-L-lysyl-[protein] + CoA [RHEA:15213]
